sodium salicylate pharmacodynamics pathway
Mus musculus, Rat Genome Database Pathway Ontology annotations

The pathway of salicylic acid-target interaction and of the biochemical or physiological responses to drug. Sodium salicylate is used as an analgesic and antipyretic. Genetic variations can cause differences in the response of the organism to the drug.

Identifier: PW:0002462
Parent terms: is a sodium salicylate drug pathway
Evidence codes: ISO sequence orthology

Genes annotated directly: ISO from SMPDB (28):
Lta4h Cyp4f16 Alox12b Akr1c18 Ptgs2 Prxl2b Alox12 Ptgds Cyp2b10 Cyp2c29 Ptgs1 Gpx1 Ptgis Cyp2e1 Ephx2 Ptges Ggt1 Cyp4a31 Alox8 Cyp4f13 Cbr1 Cyp2j9 Cyp2u1 Cyp4f18 Alox15
Alox5 Ltc4s Tbxas1
